Organism: Spirodela polyrhiza
Source: MapMan bin assignment (MapMan store resource 545)

Photosystem II (106):
spipo11g0014000, yp_004769657.1, spipo12g0003300, spipo4g0013000, spipo11g0035500, spipo6g0036100, spipo14g0051300, spipo22g0045300, spipo9g0001000, spipo3g0080000, spipo16g0008500, spipo1g0036500, yp_004769627.1, spipo11g0046700, spipo0g0110400, spipo0g0045000, spipo21g0042600, spipo1g0081400, spipo9g0045900, spipo7g0005800, spipo0g0061700, spipo16g0002300, spipo0g0186400, spipo3g0085000, yp_004769613.1,
yp_004769624.1, spipo0g0153000, spipo2g0058500, spipo2g0040100, yp_004769645.1, spipo10g0017000, spipo6g0007800, spipo8g0049700, spipo5g0075000, spipo4g0069100, spipo20g0011500, spipo32g0009500, spipo11g0039000, spipo0g0110500, spipo7g0011400, spipo3g0052800, spipo22g0023700, spipo4g0080300, yp_004769614.1, spipo27g0009500, yp_004769655.1, spipo8g0024400, spipo8g0069800, spipo0g0109600, spipo17g0043800,
spipo4g0001300, yp_004769610.1, spipo3g0006800, spipo21g0015500, spipo4g0006100, spipo19g0019100, spipo0g0186500, spipo1g0063000, yp_004769626.1, spipo12g0066500, spipo3g0061200, spipo0g0132300, spipo17g0026100, spipo4g0008800, yp_004769646.1, spipo8g0020200, spipo14g0018300, spipo19g0027400, yp_004769654.1, spipo7g0045700, spipo1g0106200, spipo4g0115200, spipo0g0140600, yp_004769656.1, spipo12g0051900,
yp_004769644.1, spipo1g0076600, spipo1g0013200, spipo2g0018300, spipo0g0041700, spipo13g0010400, spipo9g0005100, yp_004769647.1, spipo4g0077900, spipo19g0026100, spipo23g0028400, spipo20g0004300, spipo4g0114000, spipo0g0122900, yp_004769625.1, spipo11g0049900, spipo23g0029600, spipo7g0062500, spipo9g0032300, spipo28g0025900, spipo0g0048100, spipo4g0072400, spipo3g0037200, spipo9g0012300, spipo9g0016900,
spipo3g0099600, spipo1g0072900, spipo15g0040400, spipo23g0025400, yp_004769642.1, spipo0g0156100

Cytochrome b6/f complex (24):
spipo0g0066500 spipo0g0109700 spipo0g0109800 spipo0g0109900 spipo0g0140500 spipo0g0145200 spipo11g0017200 spipo1g0097200 spipo2g0114300 spipo2g0118900 spipo3g0020000 spipo3g0112500 spipo5g0064300 spipo6g0034200 spipo6g0035100 spipo7g0050900 spipo9g0027600 yp_004769623.1 yp_004769643.1 yp_004769648.1 yp_004769649.1 yp_004769658.1 yp_004769659.1 yp_004769678.1

Cytb6/f to PS-I electron carriers (3):
spipo11g0039900, spipo16g0016800, spipo5g0040000

Photosystem I (35):
spipo9g0011900, spipo10g0029400, spipo2g0109700, spipo8g0057900, spipo0g0031300, spipo11g0059900, spipo4g0095100, spipo2g0037000, spipo14g0042400, spipo14g0004400, spipo22g0035800, yp_004769629.1, spipo9g0036800, spipo3g0007000, yp_004769631.1, spipo0g0179800, spipo0g0110000, yp_004769650.1, spipo2g0019400, spipo14g0018600, spipo8g0021700, spipo6g0028700, yp_004769641.1, spipo20g0037300, spipo8g0026800,
spipo13g0051600, spipo1g0013400, spipo0g0179700, spipo10g0029800, yp_004769640.1, yp_004769630.1, spipo20g0012100, spipo4g0050200, spipo4g0053500, yp_004769680.1

Linear electron flow (7):
spipo0g0003600 spipo13g0011300 spipo2g0115100 spipo3g0081600 spipo7g0036300 spipo8g0045600 spipo9g0056600

Cyclic electron flow (3):
spipo16g0047200, spipo17g0005100, spipo17g0046900

Chlororespiration (46):
yp_009092044.1, spipo3g0086600, spipo20g0036700, spipo9g0045700, spipo12g0014200, yp_004769681.1, spipo2g0056100, spipo24g0010800, yp_004769689.1, spipo27g0005200, spipo0g0178100, yp_004769676.1, spipo5g0043900, yp_004769685.1, yp_004769633.1, spipo4g0025100, spipo11g0024300, yp_004769684.1, yp_004769679.1, spipo11g0048600, spipo1g0097300, yp_004769683.1, spipo1g0025400, spipo14g0041100, spipo5g0028300,
spipo5g0039700, spipo15g0008300, spipo17g0043100, spipo4g0089700, yp_004769634.1, yp_004769682.1, spipo11g0005400, spipo4g0007400, spipo0g0039100, spipo3g0084600, yp_004769635.1, spipo5g0041000, spipo29g0021000, spipo14g0056900, spipo5g0019900, spipo1g0122400, spipo12g0041600, spipo16g0039200, spipo6g0057600, spipo2g0010900, yp_004769672.1

ATP synthase complex (15):
spipo0g0144500, yp_004769617.1, yp_004769636.1, spipo24g0008500, yp_004769637.1, yp_004769615.1, spipo15g0006500, spipo1g0105100, spipo8g0009000, yp_004769618.1, spipo0g0144600, spipo19g0009000, spipo1g0105000, yp_004769616.1, spipo5g0027300

MapMan bin: Photosynthesis > photophosphorylation
Identifier: 1.1
Parent bin: Photosynthesis
Child terms with annotated genes: Photosynthesis > photophosphorylation > photosystem II (106); Photosynthesis > photophosphorylation > cytochrome b6/f complex (24); Photosynthesis > photophosphorylation > Cytb6/f to PS-I electron carriers (3); Photosynthesis > photophosphorylation > photosystem I (35); Photosynthesis > photophosphorylation > linear electron flow (7); Photosynthesis > photophosphorylation > cyclic electron flow (3); Photosynthesis > photophosphorylation > chlororespiration (46); Photosynthesis > photophosphorylation > ATP synthase complex (15)
